Protein lipoylation via exogenous pathway in Mesobacillus zeae

Class: Protein modification. Proteins placed by automatic annotation (unreviewed entries).

Sub-pathway: protein N(6)-(lipoyl)lysine from lipoate
Step 1 of 2: lipoate--protein ligase (EC 6.3.1.20). Genes: D1970_11995 (A0A398B705)
  L-lysyl-[lipoyl-carrier protein] + (R)-lipoate + ATP = N(6)-[(R)-lipoyl]-L-lysyl-[lipoyl-carrier protein] + AMP + diphosphate + H(+) [RHEA:49288]
